Protoporphyrin-IX biosynthesis in Mycolicibacterium agri

Class: Porphyrin-containing compound metabolism. Proteins placed by automatic annotation (unreviewed entries).

Sub-pathway: 5-aminolevulinate from L-glutamyl-tRNA(Glu)
Step 1 of 2: glutamyl-tRNA reductase (EC 1.2.1.70). Genes: hemA (CQY20_01150, A0A2A7NFC4)
  (S)-4-amino-5-oxopentanoate + tRNA(Glu) + NADP(+) = L-glutamyl-tRNA(Glu) + NADPH + H(+) [RHEA:12344]
Step 2 of 2: glutamate-1-semialdehyde 2,1-aminomutase (EC 5.4.3.8). Genes: hemL (CQY20_09115, A0A2A7N739)
  (S)-4-amino-5-oxopentanoate = 5-aminolevulinate [RHEA:14265]

Sub-pathway: coproporphyrinogen-III from 5-aminolevulinate
Step 1 of 4: porphobilinogen synthase (EC 4.2.1.24). Genes: CQY20_01135 (A0A2A7NGR9)
  2 5-aminolevulinate = porphobilinogen + 2 H2O + H(+) [RHEA:24064]
Step 4 of 4: uroporphyrinogen decarboxylase (EC 4.1.1.37). Genes: hemE (CQY20_22760, A0A2A7MUN6)
  uroporphyrinogen III + 4 H(+) = coproporphyrinogen III + 4 CO2 [RHEA:19865]
